Pathway: Starch and sucrose metabolism - Physcomitrium patens (spreading earthmoss)
KEGG pathway ppp00500
Organism: Physcomitrium patens (spreading earthmoss) (Eukaryotes > Plants > other Land plants > Mosses)
The steps and any description are KEGG's general ones. This genome's genes are matched to them by orthology.
Class: Metabolism > Carbohydrate metabolism

[Glycogen biosynthesis, glucose-1P => glycogen/starch (module M00854, complete in this genome)]
1. D-Glucose 1-phosphate => UDP-glucose. UTP + D-Glucose 1-phosphate <=> Diphosphate + UDP-glucose (R00289, EC 2.7.7.9). Catalysed by UTP--glucose-1-phosphate uridylyltransferase: 112275992, 112288713, 112290168.
2. UDP-glucose => Amylose. UDP-glucose + Amylose <=> UDP + Amylose (R00292, EC 2.4.1.242). Catalysed by granule-bound starch synthase: 112273956, 112295463.
3. From the substrate of step 1: D-Glucose 1-phosphate => ADP-glucose. ATP + D-Glucose 1-phosphate <=> Diphosphate + ADP-glucose (R00948, EC 2.7.7.27). Catalysed by glucose-1-phosphate adenylyltransferase: 112278582, 112278228, 112284220, 112285109, 112285008, 112288859, 112288026, 112289034, 112292056, 112291420, 112294134, 112295817.
4. ADP-glucose => Amylose. ADP-glucose + Amylose <=> ADP + Amylose (R02421, EC 2.4.1.21, 2.4.1.242). Catalysed by starch synthase: 112272683, 112274307, 112274762, 112278872, 112281308, 112286373, 112286516, 112289745, 112289865, 112291574, 112292261, 112284587; granule-bound starch synthase: 112273956, 112295463.
5. Amylose <=> Starch (R02110, EC 2.4.1.18). Catalysed by 1,4-alpha-glucan branching enzyme: 112278354, 112282708, 112284662, 112293521.

[Glycogen degradation, glycogen => glucose-6P (module M00855, partly present)]
1. Starch => D-Glucose 1-phosphate. Starch + Orthophosphate <=> Amylose + D-Glucose 1-phosphate (R02111, EC 2.4.1.1). Catalysed by glycogen phosphorylase: 112277884, 112280610, 112283391, 112283731, 112283656; 4-alpha-glucanotransferase: 112273235, 112283720, 112285345, 112292049.
2. D-Glucose 1-phosphate <=> D-Glucose 6-phosphate (R08639, EC 5.4.2.2). Catalysed by phosphoglucomutase: 112277516, 112286951, 112293410, 112292642.

[Further reactions]
* Starch => Maltodextrin. Starch + n H2O <=> (n+1) Maltodextrin (R11261, EC 3.2.1.68). Catalysed by isoamylase: 112280606, 112285646, 112291345.
* D-Glucose => D-Glucose 6-phosphate. ATP + D-Glucose <=> ADP + D-Glucose 6-phosphate (R00299, EC 2.7.1.1). Catalysed by hexokinase: 112274461, 112274677, 112276147, 112278758, 112286038, 112287299, 112291479, 112292192, 112292329, 112294977, 112296150.
* alpha,alpha-Trehalose => D-Glucose. alpha,alpha-Trehalose + H2O <=> 2 D-Glucose (R00010, EC 3.2.1.28). Catalysed by alpha,alpha-trehalase: 112275459, 112276878, 112282471, 112293563.
* D-Glucose 6-phosphate <=> D-Fructose 6-phosphate (R00771, EC 5.3.1.9). Catalysed by glucose-6-phosphate isomerase: 112277588, 112278436, 112282436, 112283646, 112293715.
* UDP-glucose + D-Glucose 6-phosphate => alpha,alpha'-Trehalose 6-phosphate. UDP-glucose + alpha-D-Glucose 6-phosphate <=> UDP + alpha,alpha'-Trehalose 6-phosphate (R02737, EC 2.4.1.15). Catalysed by trehalose 6-phosphate synthase/phosphatase: 112277164, 112282167, 112283102, 112285181, 112288567, 112293519.
* alpha,alpha'-Trehalose 6-phosphate => alpha,alpha-Trehalose. alpha,alpha'-Trehalose 6-phosphate + H2O <=> alpha,alpha-Trehalose + Orthophosphate (R02778, EC 3.1.3.12). Catalysed by trehalose 6-phosphate phosphatase: 112280966, 112281878, 112280199, 112280093, 112289243, 112287744, 112287545; trehalose 6-phosphate synthase/phosphatase: 112277164, 112282167, 112283102, 112285181, 112288567, 112293519.
* Cellobiose => D-Glucose. Cellobiose + H2O <=> 2 D-Glucose (R00306, EC 3.2.1.21). Catalysed by beta-glucosidase: 112275891, 112278141, 112276416, 112284018.
* Cellulose => Cellodextrin. Cellulose + H2O <=> Cellulose + Cellodextrin (R11307, EC 3.2.1.4). Catalysed by endoglucanase: 112275298, 112278112, 112281098, 112282068, 112283136, 112284556, 112285287, 112289094, 112290638, 112293326, 112280585, 112290261, 112280461.
* Cellodextrin => Cellobiose + D-Glucose. Cellodextrin + (n-2) H2O <=> (n-2) D-Glucose + Cellobiose (R02887, EC 3.2.1.21). Catalysed by beta-glucosidase: 112275891, 112278141, 112276416, 112284018.
* Cellodextrin <=> Cellobiose (R11308, EC 3.2.1.4). Catalysed by endoglucanase: 112275298, 112278112, 112281098, 112282068, 112283136, 112284556, 112285287, 112289094, 112290638, 112293326, 112280585, 112290261, 112280461.
* ADP-glucose => D-Glucose 1-phosphate. ADP-glucose + H2O <=> AMP + D-Glucose 1-phosphate (R00951, EC 3.6.1.21). Catalysed by ADP-sugar diphosphatase: 112291990.
* Starch <=> Dextrin + Maltose (R02112, EC 3.2.1.1, 3.2.1.2). Catalysed by alpha-amylase: 112275023, 112273382, 112280869, 112289035, 112290588, 112294364, 112274263; beta-amylase: 112273335, 112274906, 112277021, 112277431, 112283876, 112293647, 112282491.
* Maltose => D-Glucose + Amylose. Amylose + n D-Glucose <=> n Maltose (R05196, EC 2.4.1.25). Catalysed by 4-alpha-glucanotransferase: 112273235, 112283720, 112285345, 112292049.
* Maltodextrin => Maltose. Maltodextrin + H2O <=> Maltose (R11262, EC 3.2.1.1, 3.2.1.2). Catalysed by alpha-amylase: 112275023, 112273382, 112280869, 112289035, 112290588, 112294364, 112274263; beta-amylase: 112273335, 112274906, 112277021, 112277431, 112283876, 112293647, 112282491.
* UDP-glucose => D-Glucose 1-phosphate. UDP-glucose + H2O <=> UMP + D-Glucose 1-phosphate (R00287, EC 3.6.1.9). Catalysed by ectonucleotide pyrophosphatase/phosphodiesterase family member 1/3: 112288912.
* UDP-glucose => Sucrose 6'-phosphate. UDP-glucose + D-Fructose 6-phosphate <=> UDP + Sucrose 6'-phosphate (R00766, EC 2.4.1.14). Catalysed by sucrose-phosphate synthase: 112286574, 112292429.
* Sucrose 6'-phosphate => Sucrose. Sucrose 6'-phosphate + H2O <=> Sucrose + Orthophosphate (R00805, EC 3.1.3.24). Catalysed by sucrose-6-phosphatase: 112275244, 112276303, 112287275, 112291548.
* Sucrose => D-Glucose + D-Fructose. Sucrose + H2O <=> D-Fructose + D-Glucose (R00801, EC 3.2.1.26). Catalysed by beta-fructofuranosidase: 112275506, 112279070, 112276533, 112283601, 112287801, 112292097.
* D-Fructose => D-Fructose 6-phosphate. ATP + D-Fructose <=> ADP + D-Fructose 6-phosphate (R00760, EC 2.7.1.1, 2.7.1.4). Catalysed by hexokinase: 112274461, 112274677, 112276147, 112278758, 112286038, 112287299, 112291479, 112292192, 112292329, 112294977, 112296150; fructokinase: 112273179, 112274666, 112273988, 112278449, 112283359, 112285365, 112291600, 112293591.
* D-Fructose + UDP-glucose => Sucrose. UDP-glucose + D-Fructose <=> UDP + Sucrose (R00806, EC 2.4.1.13). Catalysed by sucrose synthase: 112272772, 112282689, 112286164, 112287296.
* Sucrose 6-phosphate => D-Fructose + D-Glucose 6-phosphate. Sucrose 6-phosphate + H2O <=> D-Fructose + D-Glucose 6-phosphate (R03921, EC 3.2.1.26). Catalysed by beta-fructofuranosidase: 112275506, 112279070, 112276533, 112283601, 112287801, 112292097.
* 1,3-beta-D-Glucan => D-Glucose. 1,3-beta-D-Glucan + H2O <=> D-Glucose + 1,3-beta-D-Glucan (R00308, EC 3.2.1.39). Catalysed by glucan endo-1,3-beta-glucosidase 1/2/3: 112294008; glucan endo-1,3-beta-glucosidase 5/6: 112278368, 112293301.
* beta-D-Glucoside => D-Glucose. beta-D-Glucoside + H2O <=> D-Glucose + ROH (R03527, EC 3.2.1.21). Catalysed by beta-glucosidase: 112275891, 112278141, 112276416, 112284018.

[Modules complete in this genome]
* Glycogen biosynthesis, glucose-1P => glycogen/starch (M00854)
